Transport, extracellular in Xenorhabdus nematophila AN6 1
Subsystem of EMBL GEMs Xenorhabdus nematophila AN6 1, a genome-scale metabolic model of Xenorhabdus nematophila AN6 1. It holds 49 reactions and 35 genes.
The model file names no subsystems; reactions are grouped by the subsystem or pathway that their identifiers have in BiGG, VMH, KEGG or MetaCyc, so a group may be only a fragment of its pathway.

- Acetaldehyde [extracellular space] <=> Acetaldehyde [cytosol]. Acetaldehyde reversible transport, spontaneous (no gene).
- Phosphoenolpyruvate [cytosol] + N-Acetyl-D-mannosamine [extracellular space] => N-Acetyl-D-mannosamine 6-phosphate [cytosol] + Pyruvate [cytosol]. N-acetyl-D-mannosamine transport via PTS, encoded by WP_010847378.1 and WP_013184140.1 and WP_013184141.1 and WP_013184901.1 and WP_013184903.1.
- Adenine [extracellular space] + H+ [extracellular space] => Adenine [cytosol] + H+ [cytosol]. Adenine transport in via proton symport, encoded by WP_010848457.1.
- L-Alanine [extracellular space] + H+ [extracellular space] <=> L-Alanine [cytosol] + H+ [cytosol]. L alanine reversible transport via proton symport, encoded by WP_010847412.1 or WP_013184537.1.
- L-Alanine [extracellular space] + Sodium [extracellular space] => L-Alanine [cytosol] + Sodium [cytosol]. Alanine-Sodium symporter, encoded by WP_013183950.1.
- L-Aspartate [extracellular space] + 2 H+ [extracellular space] => L-Aspartate [cytosol] + 2 H+ [cytosol]. Aspartate transport via proton symport (2 H), encoded by WP_013183532.1.
- L-Aspartate [extracellular space] + 3 H+ [extracellular space] => L-Aspartate [cytosol] + 3 H+ [cytosol]. L-asparate transport via proton symport (3 H), encoded by WP_013185179.1 or WP_071827892.1.
- Benzoate [extracellular space] <=> Benzoate [cytosol]. Benzoate transport (diffusion), spontaneous (no gene).
- Choline [extracellular space] + H+ [extracellular space] <=> Choline [cytosol] + H+ [cytosol]. Choline transport via proton symport, encoded by WP_013183338.1 or WP_013183744.1.
- CO2 [extracellular space] <=> CO2 [cytosol]. CO2 transporter via diffusion, spontaneous (no gene).
- Deoxyadenosine [extracellular space] + H+ [extracellular space] => Deoxyadenosine [cytosol] + H+ [cytosol]. Deoxyadenosine transport in via proton symport, encoded by WP_010846310.1 or WP_010847034.1.
- Deoxycytidine [extracellular space] + H+ [extracellular space] => Deoxycytidine [cytosol] + H+ [cytosol]. Deoxycytidine transport in via proton symport, encoded by WP_010846310.1 or WP_010847034.1.
- H+ [extracellular space] + D-Lactate [extracellular space] <=> H+ [cytosol] + D-Lactate [cytosol]. D lactate transport via proton symport, encoded by WP_010847237.1.
- Deoxyuridine [extracellular space] + H+ [extracellular space] => Deoxyuridine [cytosol] + H+ [cytosol]. Deoxyuridine transport in via proton symport, encoded by WP_010846310.1 or WP_010847034.1.
- Ethanolamine [extracellular space] <=> Ethanolamine [cytosol]. Ethanolamine transport via diffusion  extracellular, no gene assigned.
- Formate [extracellular space] <=> Formate [cytosol]. Formate transport via diffusion, encoded by WP_013183918.1.
- Phosphoenolpyruvate [cytosol] + D-Fructose [extracellular space] => D-Fructose 6-phosphate [cytosol] + Pyruvate [cytosol]. Fructose transport via PEP:Pyr PTS (f6p generating), encoded by WP_010847378.1 and WP_013184140.1 and WP_013184141.1 and WP_013184901.1 and WP_013184903.1.
- Fumarate [extracellular space] + 2 H+ [extracellular space] => Fumarate [cytosol] + 2 H+ [cytosol]. Fumarate transport via proton symport (2 H), encoded by WP_013183532.1.
- Fumarate [extracellular space] + 3 H+ [extracellular space] => Fumarate [cytosol] + 3 H+ [cytosol]. Fumarate transport via proton symport (3 H), encoded by WP_013185179.1 or WP_071827892.1.
- D-Glyceraldehyde [extracellular space] <=> D-Glyceraldehyde [cytosol]. Glyceraldehyde facilitated diffusion, encoded by WP_013183163.1.
- Glycolate [extracellular space] + H+ [extracellular space] <=> Glycolate [cytosol] + H+ [cytosol]. Glycolate transport via proton symport, reversible, encoded by WP_010847237.1.
- Glycerol [cytosol] <=> Glycerol [extracellular space]. Glycerol transport via channel, encoded by WP_013183163.1.
- Glycine [extracellular space] + H+ [extracellular space] <=> Glycine [cytosol] + H+ [cytosol]. Glycine reversible transport via proton symport, encoded by WP_010847412.1 or WP_013183338.1 or WP_013184537.1.
- Guanine [extracellular space] + H+ [extracellular space] => Guanine [cytosol] + H+ [cytosol]. Guanine reversible transport via proton symport, encoded by WP_010848457.1.
- H2O [extracellular space] <=> H2O [cytosol]. H2O transport via diffusion, encoded by WP_010845416.1 (can also be spontaneous).
- Hydrogen sulfide [extracellular space] <=> Hydrogen sulfide [cytosol]. H2St, spontaneous (no gene).
- H+ [extracellular space] + Potassium [extracellular space] => H+ [cytosol] + Potassium [cytosol]. Potassium reversible transport  via proton symport, encoded by WP_010848647.1 or WP_010848740.1 or WP_041982043.1.
- H+ [extracellular space] + Lactose [extracellular space] <=> H+ [cytosol] + Lactose [cytosol]. Lactose transport via proton symport, no gene assigned.
- H+ [extracellular space] + L-Lactate [extracellular space] <=> H+ [cytosol] + L-Lactate [cytosol]. L lactate reversible transport via proton symport, encoded by WP_010847237.1.
- H+ [extracellular space] + L-Lysine [extracellular space] => H+ [cytosol] + L-Lysine [cytosol]. L lysine reversible transport via proton symport, encoded by WP_013184619.1.
- 2 H+ [extracellular space] + L-Malate [extracellular space] => 2 H+ [cytosol] + L-Malate [cytosol]. Malate transport via proton symport (2 H), encoded by WP_013183532.1.
- 3 H+ [extracellular space] + L-Malate [extracellular space] => 3 H+ [cytosol] + L-Malate [cytosol]. Malate transport via proton symport (3 H), encoded by WP_013185179.1 or WP_071827892.1.
- 2 Phosphate [cytosol] + D-Mannose 6-phosphate [extracellular space] => D-Mannose 6-phosphate [cytosol] + 2 Phosphate [extracellular space]. Mannose-6-phosphate transport via phosphate antiport, encoded by WP_010847390.1.
- Sodium [cytosol] + H+ [extracellular space] => H+ [cytosol] + Sodium [extracellular space]. Sodium proton antiporter  HNA is 11, encoded by WP_010848672.1.
- 2 Sodium [cytosol] + 3 H+ [extracellular space] => 3 H+ [cytosol] + 2 Sodium [extracellular space]. Sodium proton antiporter (H:NA is 1.5), encoded by WP_010846079.1.
- Ammonium [extracellular space] <=> Ammonium [cytosol]. Ammonia reversible transport, encoded by WP_013183592.1 (can also be spontaneous).
- NMN [extracellular space] => NMN [cytosol]. NMN permease, encoded by WP_013183842.1.
- O2 [extracellular space] <=> O2 [cytosol]. O2 transport  diffusion, spontaneous (no gene).
- H+ [extracellular space] + Phosphate [extracellular space] <=> H+ [cytosol] + Phosphate [cytosol]. Phosphate reversible transport via symport, encoded by WP_013183535.1.
- Sodium [extracellular space] + (R)-Pantothenate [extracellular space] <=> Sodium [cytosol] + (R)-Pantothenate [cytosol]. Pantothenate sodium symporter, encoded by WP_010847915.1.
- Sodium [extracellular space] + L-Proline [extracellular space] => Sodium [cytosol] + L-Proline [cytosol]. Na+/Proline-L symporter, encoded by WP_010848061.1.
- Sodium [extracellular space] + L-Serine [extracellular space] => Sodium [cytosol] + L-Serine [cytosol]. L-serine via sodium symport, encoded by WP_010847787.1.
- 2 Sodium [extracellular space] + Sulfate [extracellular space] => 2 Sodium [cytosol] + Sulfate [cytosol]. SO4t4 2, encoded by WP_038219436.1.
- Spermidine [cytosol] + H+ [extracellular space] => H+ [cytosol] + Spermidine [extracellular space]. Spermidine transport out via proton antiport, encoded by WP_013183601.1.
- 2 H+ [extracellular space] + Succinate [extracellular space] => 2 H+ [cytosol] + Succinate [cytosol]. Succinate transport via proton symport (2 H), encoded by WP_013183532.1.
- 3 H+ [extracellular space] + Succinate [extracellular space] => 3 H+ [cytosol] + Succinate [cytosol]. Succintate transport via proton symport (3 H), encoded by WP_013185179.1 or WP_071827892.1.
- Sodium [extracellular space] + L-Threonine [extracellular space] => Sodium [cytosol] + L-Threonine [cytosol]. L-threonine  via sodium symport, encoded by WP_010847787.1.
- Urea [extracellular space] <=> Urea [cytosol]. Urea transport via facilitate diffusion, encoded by WP_013183163.1.
- H+ [extracellular space] + Uridine [extracellular space] => H+ [cytosol] + Uridine [cytosol]. Uridine transport in via proton symport, encoded by WP_010846310.1 or WP_010847034.1.